EMBL GEMs Bacillus alkalinitrilicus DSM 22532: Methylglyoxal Metabolism
Organism: Bacillus alkalinitrilicus DSM 22532
4 reactions and 9 genes.
The model file names no subsystems; reactions are grouped by the subsystem or pathway that their identifiers have in BiGG, VMH, KEGG or MetaCyc, so a group may be only a fragment of its pathway.

reaction | equation | compartment | EC | gene rule | PMID
MGSA: Methylglyoxal synthase | Dihydroxyacetone phosphate → Methylglyoxal + Phosphate | cytosol | 4.2.3.3 | WP_078428480.1 or WP_078430337.1 (can also be spontaneous) | -
ALR2: Aldose reductase (methylglyoxal) | H+ + Methylglyoxal + NADPH → Acetol + NADP+ | cytosol | 1.1.1.- | WP_075386504.1 or WP_078429351.1 or WP_078429604.1 | -
LGTHL: Lactoylglutathione lyase | Reduced glutathione + Methylglyoxal → (R)-S-Lactoylglutathione | cytosol | 4.4.1.5 | WP_075388162.1 or WP_078427743.1 | -
GLYOX: Hydroxyacylglutathione hydrolase | H2O + (R)-S-Lactoylglutathione → Reduced glutathione + H+ + D-Lactate | cytosol | 3.1.2.6 | WP_078427826.1 or WP_078428736.1 | -